Organism: Streptomyces olivoverticillatus. Proteins placed by automatic annotation (unreviewed entries).

Other members. Genes: pup (FHS39_004066, A0A7W7LR98), prcB (FHS39_004067, A0A7W7LRD0), pafA (FHS39_004071, A0A7W7LRN9), prcA (FHS39_004068, A0A7W7LSU3)

Pathway: proteasomal Pup-dependent pathway (protein degradation) in Streptomyces olivoverticillatus.
